Phytohormone action > ethylene > perception and signal transduction > EIN3-substrate-adaptor of SCF ubiquitin protein ligase complex (EBF)
Elaeis guineensis, MapMan bin assignment (PLAZA 5.0)

Identifier: 11.5.2.9
Parent bin: Phytohormone action > ethylene > perception and signal transduction

Genes assigned to this bin (3):
- p5.00_sc00406_p0008
- p5.00_sc00406_p0010
- p5.00_sc00733_p0001
